# Carbohydrate metabolism > trehalose metabolism > trehalose-6-phosphate phosphatase

Organism: Oryza sativa ssp. japonica
Source: MapMan bin assignment (PLAZA 5.0)

Genes assigned to this bin (10):
LOC107275814, LOC107276255, LOC4330221, LOC4330753, LOC4332996, LOC4340524, LOC4343248, LOC4343959, LOC4346885, LOC4349333

Identifier: 3.3.2
Parent bin: Carbohydrate metabolism > trehalose metabolism
